A KEGG organism pathway
Organism: Methylomarinovum caldicuralii (Prokaryotes > Bacteria > other Gammaproteobacteria > Methylomarinovum)
Projected from a reference pathway through KEGG orthologs, so not all of it need apply to this organism.

Reactions
di-trans,poly-cis-Undecaprenyl diphosphate => di-trans,poly-cis-Undecaprenyl phosphate. di-trans,poly-cis-Undecaprenyl diphosphate + H2O <=> di-trans,poly-cis-Undecaprenyl phosphate + Orthophosphate (R05627, EC 3.6.1.27). Catalysed by undecaprenyl-diphosphatase: MIT9_P1871; undecaprenyl-diphosphatase: MIT9_P0193.

Name of this pathway: Teichoic acid biosynthesis - Methylomarinovum caldicuralii
KEGG pathway mcau00552
Class: Metabolism > Glycan biosynthesis and metabolism
